IMP biosynthesis via de novo pathway in Alistipes communis

Class: Purine metabolism. Proteins placed by automatic annotation (unreviewed entries).

Sub-pathway: IMP from 5-formamido-1-(5-phospho-D-ribosyl)imidazole-4-carboxamide
Step 1 of 1: IMP cyclohydrolase (EC 3.5.4.10); phosphoribosylaminoimidazolecarboxamide formyltransferase (EC 2.1.2.3). Genes: purH (A5CBH24_15050, A0A4Y1WTN7)
  IMP + H2O = 5-formamido-1-(5-phospho-D-ribosyl)imidazole-4-carboxamide [RHEA:18445]
  (6R)-10-formyltetrahydrofolate + 5-amino-1-(5-phospho-beta-D-ribosyl)imidazole-4-carboxamide = 5-formamido-1-(5-phospho-D-ribosyl)imidazole-4-carboxamide + (6S)-5,6,7,8-tetrahydrofolate [RHEA:22192]

Sub-pathway: N(1)-(5-phospho-D-ribosyl)glycinamide from 5-phospho-alpha-D-ribose 1-diphosphate
Step 1 of 2: amidophosphoribosyltransferase (EC 2.4.2.14). Genes: purF (A5CBH24_15020, A0A3D2BDC1)
  5-phospho-beta-D-ribosylamine + L-glutamate + diphosphate = 5-phospho-alpha-D-ribose 1-diphosphate + L-glutamine + H2O [RHEA:14905]
Step 2 of 2: phosphoribosylamine--glycine ligase (EC 6.3.4.13). Genes: purD (A5CBH24_15060, A0A4Y1WSY1)
  5-phospho-beta-D-ribosylamine + glycine + ATP = N(1)-(5-phospho-beta-D-ribosyl)glycinamide + ADP + phosphate + H(+) [RHEA:17453]

Sub-pathway: N(2)-formyl-N(1)-(5-phospho-D-ribosyl)glycinamide from N(1)-(5-phospho-D-ribosyl)glycinamide (10-formyl THF route)
Step 1 of 1: phosphoribosylglycinamide formyltransferase 1 (EC 2.1.2.2). Genes: purN (A5CBH24_15040, A0A4Y1WSY3)
  N(1)-(5-phospho-beta-D-ribosyl)glycinamide + (6R)-10-formyltetrahydrofolate = N(2)-formyl-N(1)-(5-phospho-beta-D-ribosyl)glycinamide + (6S)-5,6,7,8-tetrahydrofolate + H(+) [RHEA:15053]

Sub-pathway: N(2)-formyl-N(1)-(5-phospho-D-ribosyl)glycinamide from N(1)-(5-phospho-D-ribosyl)glycinamide (formate route)
Step 1 of 1: phosphoribosylglycinamide formyltransferase 2 (EC 6.3.1.21). Genes: purT (A5CBH24_23250, A0A4Y1WW14)
  N(1)-(5-phospho-beta-D-ribosyl)glycinamide + formate + ATP = N(2)-formyl-N(1)-(5-phospho-beta-D-ribosyl)glycinamide + ADP + phosphate + H(+) [RHEA:24829]

Sub-pathway: 5-amino-1-(5-phospho-D-ribosyl)imidazole from N(2)-formyl-N(1)-(5-phospho-D-ribosyl)glycinamide
Step 2 of 2: phosphoribosylformylglycinamidine cyclo-ligase (EC 6.3.3.1). Genes: purM (A5CBH24_15030, A0A4Y1WSZ5)
  2-formamido-N(1)-(5-O-phospho-beta-D-ribosyl)acetamidine + ATP = 5-amino-1-(5-phospho-beta-D-ribosyl)imidazole + ADP + phosphate + H(+) [RHEA:23032]

Sub-pathway: 5-amino-1-(5-phospho-D-ribosyl)imidazole-4-carboxylate from 5-amino-1-(5-phospho-D-ribosyl)imidazole (N5-CAIR route)
Step 1 of 2: 5-(carboxyamino)imidazole ribonucleotide synthase (EC 6.3.4.18). Genes: purK (A5CBH24_14980, A0A4Y1WTZ6)
  5-amino-1-(5-phospho-beta-D-ribosyl)imidazole + hydrogencarbonate + ATP = 5-carboxyamino-1-(5-phospho-D-ribosyl)imidazole + ADP + phosphate + 2 H(+) [RHEA:19317]
Step 2 of 2: 5-(carboxyamino)imidazole ribonucleotide mutase (EC 5.4.99.18). Genes: purE (A5CBH24_14970, A0A4Y1WUR0)
  5-carboxyamino-1-(5-phospho-D-ribosyl)imidazole + H(+) = 5-amino-1-(5-phospho-D-ribosyl)imidazole-4-carboxylate [RHEA:13193]

Sub-pathway: 5-amino-1-(5-phospho-D-ribosyl)imidazole-4-carboxamide from 5-amino-1-(5-phospho-D-ribosyl)imidazole-4-carboxylate
Step 1 of 2: phosphoribosylaminoimidazolesuccinocarboxamide synthase (EC 6.3.2.6). Genes: purC (A5CBH24_15010, A0A3D3YP25)
  5-amino-1-(5-phospho-D-ribosyl)imidazole-4-carboxylate + L-aspartate + ATP = (2S)-2-[5-amino-1-(5-phospho-beta-D-ribosyl)imidazole-4-carboxamido]succinate + ADP + phosphate + 2 H(+) [RHEA:22628]
Step 2 of 2: adenylosuccinate lyase (EC 4.3.2.2). Genes: A5CBH24_04780 (A0A3D3YPU9)
  (2S)-2-[5-amino-1-(5-phospho-beta-D-ribosyl)imidazole-4-carboxamido]succinate = 5-amino-1-(5-phospho-beta-D-ribosyl)imidazole-4-carboxamide + fumarate [RHEA:23920]
  N(6)-(1,2-dicarboxyethyl)-AMP = fumarate + AMP [RHEA:16853]
